MapMan bin: Carbohydrate metabolism > oxidative pentose phosphate pathway > non-oxidative phase > ribose 5-phosphate isomerase
Species: Chenopodium quinoa
Database: MapMan bin assignment (MapMan store resource 546)
Identifier: 3.9.2.1
Parent bin: Carbohydrate metabolism > oxidative pentose phosphate pathway > non-oxidative phase

Genes assigned to this bin (4):
- aur62005257-ra
- aur62000706-ra
- aur62001026-ra
- aur62004926-ra
